EMBL GEMs Thalassobaculum salexigens DSM 19539: Alternate Carbon Metabolism
Organism: Thalassobaculum salexigens DSM 19539
101 reactions and 98 genes.
The model file names no subsystems; reactions are grouped by the subsystem or pathway that their identifiers have in BiGG, VMH, KEGG or MetaCyc, so a group may be only a fragment of its pathway.

1. 2-dehydro-D-gluconate reductase (NADH)
   H+ + NADH + 2-Dehydro-D-gluconate -> D-Gluconate + NAD+  (cytosol)
   Genes: WP_028795866.1

2. 5-dehydro-D-gluconate reductase, EC 1.1.1.69
   5-Dehydro-D-gluconate + H+ + NADPH <-> D-Gluconate + NADP+  (cytosol)
   Genes: WP_028793325.1 or WP_051245194.1

3. Gluconokinase, EC 2.7.1.12
   ATP + D-Gluconate -> 6-Phospho-D-gluconate + ADP + H+  (cytosol)
   Genes: WP_084618940.1

4. 2hh24dd hydratase
   H2O + 2-Hydroxyhepta-2-4-dienedioate -> 2,4-Dihydroxyhept-2-enedioate  (cytosol)
   Genes: WP_028796245.1

5. 2,4-dihydroxyhept-2-ene-1,7-dioic acid aldolase, EC 4.1.2.52
   2,4-Dihydroxyhept-2-enedioate -> Pyruvate + Succinic semialdehyde  (cytosol)
   Genes: WP_028796216.1

6. 2-dehydro-3-deoxy-6-phosphogalactonate aldolase, EC 4.1.2.55
   2-Dehydro-3-deoxy-D-galactonate 6-phosphate <-> Glyceraldehyde 3-phosphate + Pyruvate  (cytosol)
   Genes: WP_028793455.1

7. Tagatose-bisphosphate aldolase, EC 4.1.2.40
   D-Tagatose 1,6-biphosphate <-> Dihydroxyacetone phosphate + Glyceraldehyde 3-phosphate  (cytosol)

8. Glycerol-3-phosphate dehydrogenase (NADP), EC 1.1.1.94
   Glycerol 3-phosphate + NADP+ <-> Dihydroxyacetone phosphate + H+ + NADPH  (cytosol)
   Genes: WP_028793971.1

9. Rhamnulose-1-phosphate aldolase, EC 4.1.2.19
   L-Rhamnulose 1-phosphate <-> Dihydroxyacetone phosphate + L-Lactaldehyde  (cytosol)
   Genes: WP_038013824.1

10. Lactaldehyde dehydrogenase, EC 1.2.1.22
   H2O + L-Lactaldehyde + NAD+ -> 2 H+ + L-Lactate + NADH  (cytosol)
   Genes: WP_028794756.1 or WP_084618880.1

11. Lacaldehyde reductase (S-propane-1,2-diol forming), EC 1.1.1.77
   H+ + L-Lactaldehyde + NADH <-> (S)-Propane-1,2-diol + NAD+  (cytosol)
   Genes: WP_028793729.1

12. Methylisocitrate lyase, EC 4.1.3.30
   Methylisocitrate <-> Pyruvate + Succinate  (cytosol)
   Genes: WP_028794435.1

13. Propanoyl-CoA: succinate CoA-transferase, EC 2.8.3.1
   Propanoyl-CoA + Succinate -> Propionate (n-C3:0) + Succinyl-CoA  (cytosol)
   Genes: WP_028793324.1

14. Acetate-CoA ligase (ADP-forming), EC 6.2.1.13
   ATP + CoA + Propionate (n-C3:0) -> ADP + Phosphate + Propanoyl-CoA  (cytosol)
   Genes: WP_028793936.1

15. 2-methylcitrate synthase, EC 2.3.3.5
   H2O + Oxaloacetate + Propanoyl-CoA -> 2-Methylcitrate + CoA + H+  (cytosol)

16. 2-methylcitrate dehydratase, EC 4.2.1.79
   2-Methylcitrate -> Cis-2-Methylaconitate + H2O  (cytosol)
   Genes: WP_051244800.1

17. 2-methylisocitrate dehydratase, EC 4.2.1.99
   Cis-2-Methylaconitate + H2O <-> Methylisocitrate  (cytosol)
   Genes: WP_028793265.1

18. Methylmalonyl-CoA mutase, EC 5.4.99.2
   Succinyl-CoA -> (R)-Methylmalonyl-CoA  (cytosol)
   Genes: WP_028793770.1 and WP_028793771.1

19. Methylmalonyl-CoA epimerase, EC 5.1.99.1
   (R)-Methylmalonyl-CoA <-> (S)-Methylmalonyl-CoA  (cytosol)
   Genes: WP_028794891.1 or WP_038014172.1

20. Methylmalonyl-CoA decarboxylase, EC 4.1.1.9
   H+ + (S)-Methylmalonyl-CoA -> CO2 + Propanoyl-CoA  (cytosol)

21. Arabinose-5-phosphate isomerase, EC 5.3.1.13
   D-Ribulose 5-phosphate <-> D-Arabinose 5-phosphate  (cytosol)
   Genes: WP_051244103.1

22. N-acetylmuramate 6-phosphate hydrolase, EC 4.2.1.126
   N-acetylmuramate 6-phosphate + H2O -> N-Acetyl-D-glucosamine 6-phosphate + D-Lactate  (cytosol)

23. Adenosine hydrolase, EC 3.2.2.8
   Adenosine + H2O -> Adenine + D-Ribose  (cytosol)
   Genes: WP_084618590.1

24. Ribokinase, EC 2.7.1.15
   ATP + D-Ribose -> ADP + H+ + Alpha-D-Ribose 5-phosphate  (cytosol)
   Genes: WP_038013931.1

25. Phosphopentomutase, EC 5.4.2, 5.4.2.2, 5.4.2.7
   Alpha-D-Ribose 1-phosphate <-> Alpha-D-Ribose 5-phosphate  (cytosol)
   Genes: WP_028792857.1 or WP_028793790.1 or WP_028795992.1

26. Alcohol dehydrogenase (methanol), EC 1.1.1.244
   Methanol + NAD+ <-> Formaldehyde + H+ + NADH  (cytosol)
   Genes: WP_051243429.1

27. Alcohol dehydrogenase (glycerol), EC 1.1.1.72
   D-Glyceraldehyde + H+ + NADH <-> Glycerol + NAD+  (cytosol)
   Genes: WP_028793729.1 or WP_028794756.1

28. Glycerol kinase, EC 2.7.1.30
   ATP + Glycerol -> ADP + Glycerol 3-phosphate + H+  (cytosol)
   Genes: WP_028794656.1

29. Alcohol dehydrogenase (butanol), EC 1.1.1, 1.1.1.-
   NAD+ + Butanol <-> Butanal + H+ + NADH  (cytosol)
   Genes: WP_028793729.1 or WP_051243429.1

30. Aldehyde dehydrogenase (butanal, NAD)
   Butanal + H2O + NAD+ -> Butyrate (n-C4:0) + 2 H+ + NADH  (cytosol)
   Genes: WP_084618880.1

31. Butyraldehyde:ferredoxin oxidoreductase
   Butanal + H2O + Ferredoxin (oxidized form 4:2) <-> Butyrate (n-C4:0) + 3 H+ + Ferredoxin (reduced form 4:2)  (cytosol)

32. 4-methyl-2-oxopentaoate dehydrogenase (ferredoxin)
   4-Methyl-2-oxopentanoate + CoA + Ferredoxin (oxidized form 4:2) <-> CO2 + H+ + Isovaleryl-CoA + Ferredoxin (reduced form 4:2)  (cytosol)

33. Allantoate amidohydrolase, EC 3.5.3.9
   Allantoate + 2 H+ + 2 H2O -> CO2 + 2 Ammonium + (-)-Ureidoglycolate  (cytosol)
   Genes: WP_028795374.1 or WP_051243688.1

34. Altronate hydrolase, EC 4.2.1.7
   D-Altronate -> 2-Dehydro-3-deoxy-D-gluconate + H2O  (cytosol)
   Genes: WP_028793006.1 or WP_028795290.1

35. 2-dehydro-3-deoxygluconokinase, EC 2.7.1.45
   2-Dehydro-3-deoxy-D-gluconate + ATP -> 2-Dehydro-3-deoxy-D-gluconate 6-phosphate + ADP + H+  (cytosol)
   Genes: WP_028794930.1

36. L-fucose isomerase, EC 5.3.1.3
   D Arabinose <-> D-Ribulose  (cytosol)
   Genes: WP_038016008.1

37. L-arabinose isomerase, EC 5.3.1.4
   L-Arabinose <-> L-Ribulose  (cytosol)

38. L-ribulokinase (L-ribulose), EC 2.7.1.16
   ATP + L-Ribulose -> ADP + H+ + L-Ribulose 5-phosphate  (cytosol)

39. L-ribulose-phosphate 4-epimerase, EC 5.1.3.4
   L-Ribulose 5-phosphate <-> D-Xylulose 5-phosphate  (cytosol)
   Genes: WP_028794869.1 or WP_051244616.1

40. Arginine deiminase, EC 3.5.3.6
   L-Arginine + H2O -> L-Citrulline + Ammonium  (cytosol)
   Genes: WP_028792681.1 or WP_028795369.1

41. 3,5-cyclic-nucleotide phosphodiesterase
   H2O + Cyclic diguanosine monophosphate -> H+ + 5-Phosphoguanylyl(3->5)guanosine  (cytosol)
   Genes: WP_028792943.1 or WP_028794660.1 or WP_028794687.1 or WP_028794844.1 or WP_051243947.1 or WP_051244573.1 or WP_051244782.1 or WP_051244798.1 or WP_051245219.1

42. Cytidine hydrolase, EC 3.2.2.8
   Cytidine + H2O -> Cytosine + D-Ribose  (cytosol)
   Genes: WP_084618590.1

43. D(-)-tartrate dehydratase, EC 4.2.1.81
   D-tartrate -> H2O + Oxaloacetate  (cytosol)
   Genes: WP_028795442.1

44. Formyl-CoA Transferase, EC 2.8.3.16
   Formyl-CoA + Oxalate <-> Formate + Oxalyl-CoA  (cytosol)
   Genes: WP_028795564.1

45. Glycerol-2-phosphate phosphatase, EC 3.1.3.19
   Glycerol 2-phosphate + H2O -> Glycerol + Phosphate  (cytosol)
   Genes: WP_028793947.1

46. Galactarate dehydratase, EC 4.2.1.42
   D-Galactarate -> 5-Dehydro-4-deoxy-D-glucarate + H2O  (cytosol)
   Genes: WP_028795290.1

47. 5-dehydro-4-deoxyglucarate aldolase, EC 4.1.2.20
   5-Dehydro-4-deoxy-D-glucarate -> 2-Hydroxy-3-oxopropanoate + Pyruvate  (cytosol)
   Genes: WP_028796216.1 or WP_038014230.1

48. Hydroxypyruvate isomerase, EC 5.3.1.22
   Hydroxypyruvate <-> 2-Hydroxy-3-oxopropanoate  (cytosol)
   Genes: WP_028793318.1

49. Tartronate semialdehyde reductase, EC 1.1.1.60
   2-Hydroxy-3-oxopropanoate + H+ + NADH <-> (R)-Glycerate + NAD+  (cytosol)
   Genes: WP_028792831.1 or WP_028794063.1 or WP_028795152.1

50. L-galactonate oxidoreductase, EC 1.1.1.
   L-Galactonate + NAD+ -> H+ + NADH + D-Tagaturonate  (cytosol)

51. Tagaturonate reductase, EC 1.1.1.58
   D-Altronate + NAD+ <-> H+ + NADH + D-Tagaturonate  (cytosol)

52. Galactonate dehydratase, EC 4.2.1.6
   D-Galactonate -> 2-Dehydro-3-deoxy-D-galactonate + H2O  (cytosol)
   Genes: WP_028793455.1 or WP_028795768.1

53. 2-dehydro-3-deoxygalactonokinase, EC 2.7.1.58
   2-Dehydro-3-deoxy-D-galactonate + ATP -> 2-Dehydro-3-deoxy-D-galactonate 6-phosphate + ADP + H+  (cytosol)
   Genes: WP_038014421.1

54. Galactitol-1-phosphate dehydrogenase, EC 1.1.1.251, 1.1.1.
   Galactitol 1-phosphate + NAD+ <-> H+ + NADH + D-Tagatose 6-phosphate  (cytosol)

55. Phosphofructokinase, EC 2.7.1.56
   ATP + D-Tagatose 6-phosphate -> ADP + H+ + D-Tagatose 1,6-biphosphate  (cytosol)
   Genes: WP_028793783.1

56. Hydroxypyruvate reductase (NADH), EC 1.1.1.81
   H+ + Hydroxypyruvate + NADH -> (R)-Glycerate + NAD+  (cytosol)
   Genes: WP_028792589.1 or WP_028793345.1 or WP_028795306.1 or WP_028795866.1 or WP_028795905.1 or WP_051244037.1

57. Hydroxypyruvate reductase (NADPH), EC 1.1.1.81
   H+ + Hydroxypyruvate + NADPH -> (R)-Glycerate + NADP+  (cytosol)
   Genes: WP_028793345.1 or WP_028795866.1 or WP_051244037.1

58. L-idonate 5-dehydrogenase, EC 1.1.1.366
   5-Dehydro-D-gluconate + H+ + NADH <-> L-Idonate + NAD+  (cytosol)
   Genes: WP_028796338.1

59. L-indonate 5-dehydrogenase (NADP), EC 1.1.1.264
   5-Dehydro-D-gluconate + H+ + NADPH -> L-Idonate + NADP+  (cytosol)
   Genes: WP_028796338.1

60. Malate decarboxylating oxidoreductase (decarboxylating), EC 1.1.1.83
   D-Malate + NAD+ -> CO2 + NADH + Pyruvate  (cytosol)
   Genes: WP_028793739.1 or WP_028795760.1

61. Maltose trehalose isomerase, EC 5.4.99.16
   Trehalose <-> Maltose  (cytosol)

62. Amylomaltase (maltotriose), EC 2.4.1.25
   Maltose + Maltotriose -> D-Glucose + Maltotetraose  (cytosol)
   Genes: WP_038015134.1

63. Amylomaltase (maltotetraose), EC 2.4.1.25
   Maltose + Maltotetraose -> D-Glucose + Maltopentaose  (cytosol)
   Genes: WP_038015134.1

64. Amylomaltase (maltopentaose), EC 2.4.1.25
   Maltose + Maltopentaose -> D-Glucose + Maltohexaose  (cytosol)
   Genes: WP_038015134.1

65. Amylomaltase (maltohexaose), EC 2.4.1.25
   Maltose + Maltohexaose -> D-Glucose + Maltoheptaose  (cytosol)
   Genes: WP_038015134.1

66. Maltodextrin glucosidase (maltoheptaose), EC 3.2.1.20
   H2O + Maltoheptaose -> D-Glucose + Maltohexaose  (cytosol)
   Genes: WP_084618634.1

67. Maltodextrin glucosidase (maltohexaose), EC 3.2.1.20
   H2O + Maltohexaose -> D-Glucose + Maltopentaose  (cytosol)
   Genes: WP_084618634.1

68. Maltodextrin glucosidase (maltopentaose), EC 3.2.1.74
   H2O + Maltopentaose -> D-Glucose + Maltotetraose  (cytosol)
   Genes: WP_084618634.1

69. Maltodextrin glucosidase (maltotetraose)
   H2O + Maltotetraose -> D-Glucose + Maltotriose  (cytosol)
   Genes: WP_084618634.1

70. Maltodextrin glucosidase (maltotriose), EC 3.2.1.20
   H2O + Maltotriose -> D-Glucose + Maltose  (cytosol)
   Genes: WP_084618634.1

71. Phenylacetate-CoA ligase, EC 6.2.1.30
   ATP + CoA + Phenylacetic acid -> AMP + Phenylacetyl-CoA + Diphosphate  (cytosol)
   Genes: WP_028793509.1

72. Ring 1,2-phenylacetyl-CoA epoxidase (NADPH)
   H+ + NADPH + O2 + Phenylacetyl-CoA -> H2O + NADP+ + Ring 1,2-epoxyphenylacetyl-CoA  (cytosol)

73. Ring 1,2-epoxyphenylacetyl-CoA isomerase (oxepin-CoA forming)
   Ring 1,2-epoxyphenylacetyl-CoA <-> 2-oxepin-2(3H)-ylideneacetyl-CoA  (cytosol)
   Genes: WP_028794516.1

74. Oxepin-CoA hydrolase/ 3-oxo-5,6-dehydrosuberyl-CoA semialdehyde dehydrogenase (NADP+)
   2-oxepin-2(3H)-ylideneacetyl-CoA + 2 H2O + NADP+ -> 3-oxo-5,6-dehydrosuberyl-CoA + 2 H+ + NADPH  (cytosol)
   Genes: WP_028793737.1

75. 3-oxo-5,6-dehydrosuberyl-CoA thiolase, EC 2.3.1.223
   3-oxo-5,6-dehydrosuberyl-CoA + CoA -> 2,3-dehydroadipyl-CoA + Acetyl-CoA  (cytosol)
   Genes: WP_028794516.1 and WP_028795054.1

76. 2,3-dehydroadipyl-CoA hydratase, EC 4.2.1.17
   2,3-dehydroadipyl-CoA + H2O <-> (3S)-3-Hydroxyadipyl-CoA  (cytosol)
   Genes: WP_028793041.1 or WP_028794958.1

77. 3-hydroxyadipyl-CoA dehydrogenase (NAD+), EC 1.1.1.35
   (3S)-3-Hydroxyadipyl-CoA + NAD+ <-> H+ + NADH + 3-Oxoadipyl-CoA  (cytosol)

78. Phosphoglycolate phosphatase, EC 3.1.3.18
   2-Phosphoglycolate + H2O -> Glycolate + Phosphate  (cytosol)
   Genes: WP_028792844.1 or WP_028794536.1 or WP_028794841.1 or WP_028795036.1 or WP_051244930.1

79. Glycolate oxidase
   Glycolate + Ubiquinone-8 -> Glyoxylate + Ubiquinol-8  (cytosol)
   Genes: (WP_028795080.1 and WP_028795081.1) or (WP_028795079.1 and WP_028795080.1 and WP_028795081.1)

80. Glycolate oxidase
   Glycolate + Menaquinone 8 -> Glyoxylate + Menaquinol 8  (cytosol)
   Genes: (WP_028795080.1 and WP_028795081.1) or (WP_028795079.1 and WP_028795080.1 and WP_028795081.1)

81. Glycolate oxidase
   2-Demethylmenaquinone 8 + Glycolate -> 2-Demethylmenaquinol 8 + Glyoxylate  (cytosol)
   Genes: (WP_028795080.1 and WP_028795081.1) or (WP_028795079.1 and WP_028795080.1 and WP_028795081.1)

82. Phosphoglucomutase, EC 5.4.2.5
   D-Glucose 1-phosphate <-> D-Glucose 6-phosphate  (cytosol)
   Genes: WP_028793790.1 or WP_028795506.1

83. Phosphomannomutase, EC 5.4.2.8
   D-Mannose 1-phosphate <-> D-Mannose 6-phosphate  (cytosol)
   Genes: WP_028793790.1

84. Mannose 6-phosphate phosphatase
   H2O + D-Mannose 6-phosphate -> D-Mannose + Phosphate  (cytosol)
   Genes: WP_028793675.1

85. Hexokinase (D-mannose:ATP), EC 2.7.1.7
   ATP + D-Mannose -> ADP + H+ + D-Mannose 6-phosphate  (cytosol)

86. Phosphopentomutase 2 (deoxyribose), EC 5.4.2.7
   2-Deoxy-D-ribose 1-phosphate <-> 2-Deoxy-D-ribose 5-phosphate  (cytosol)
   Genes: WP_028795992.1

87. Deoxyribose-phosphate aldolase, EC 4.1.2.4
   2-Deoxy-D-ribose 5-phosphate -> Acetaldehyde + Glyceraldehyde 3-phosphate  (cytosol)
   Genes: WP_028795864.1

88. Aldehyde dehydrogenase (acetaldehyde, NAD), EC 1.2.1.5
   Acetaldehyde + H2O + NAD+ -> Acetate + 2 H+ + NADH  (cytosol)
   Genes: WP_028793156.1 or WP_084618880.1

89. L-rhamnose isomerase, EC 5.3.1.14
   L-Rhamnose <-> L-Rhamnulose  (cytosol)

90. Rhamnulokinase, EC 2.7.1.5
   ATP + L-Rhamnulose -> ADP + H+ + L-Rhamnulose 1-phosphate  (cytosol)

91. Sorbitol-6-phosphate dehydrogenase, EC 1.1.1.140
   NAD+ + D-Sorbitol 6-phosphate <-> D-Fructose 6-phosphate + H+ + NADH  (cytosol)
   Genes: WP_028793032.1

92. Sucrose hydrolyzing enzyme, EC 3.2.1.48
   H2O + Sucrose -> D-Fructose + D-Glucose  (cytosol)
   Genes: WP_084618634.1

93. Hexokinase (D-fructose:ATP), EC 2.7.1.4
   ATP + D-Fructose -> ADP + D-Fructose 6-phosphate + H+  (cytosol)
   Genes: WP_028792562.1

94. Taurine dioxygenase, EC 1.14.11.17
   2-Oxoglutarate + O2 + Taurine -> Aminoacetaldehyde + CO2 + H+ + Sulfite + Succinate  (cytosol)
   Genes: WP_028795518.1 or WP_028795893.1

95. Trehalose-6-phosphate hydrolase, EC 3.2.1.93
   H2O + Alpha,alpha'-Trehalose 6-phosphate -> D-Glucose 6-phosphate + D-Glucose  (cytosol)
   Genes: WP_084618634.1

96. UDPglucose 4-epimerase, EC 5.1.3.2
   UDPglucose <-> UDPgalactose  (cytosol)
   Genes: WP_028792988.1 or WP_028793319.1 or WP_028794468.1 or WP_084618845.1

97. Uridine hydrolase, EC 3.2.2.3
   H2O + Uridine -> D-Ribose + Uracil  (cytosol)
   Genes: WP_084618590.1

98. Gamma-glutamyl-gamma aminobutyric acid dehydrogenase, EC 1.2.1.-
   Gamma-glutamyl-gamma-butyraldehyde + H2O + NADP+ <-> Gamma-glutamyl-gamma aminobutyric acid + 2 H+ + NADPH  (cytosol)

99. Gamma-glutamyl-gamma-aminobutyric acid hydrolase, EC 3.5.1.94
   Gamma-glutamyl-gamma aminobutyric acid + H2O -> 4-Aminobutanoate + L-Glutamate  (cytosol)
   Genes: WP_084619169.1

100. Gamma glutamyl putrescine synthase, EC 6.3.1.11
   ATP + L-Glutamate + Putrescine -> ADP + Gamma-glutamyl-putrescine + H+ + Phosphate  (cytosol)
   Genes: WP_051243623.1

101. Gamma glutamyl putrescine oxidase
   Gamma-glutamyl-putrescine + H2O + O2 -> Gamma-glutamyl-gamma-butyraldehyde + Hydrogen peroxide + Ammonium  (cytosol)
   Genes: WP_038013053.1